L-lysine biosynthesis via DAP pathway in Acetobacter oryzoeni

Class: Amino-acid biosynthesis. Proteins placed by automatic annotation (unreviewed entries).

Sub-pathway: (S)-tetrahydrodipicolinate from L-aspartate
Step 1 of 4: aspartate kinase (EC 2.7.2.4). Genes: EOV40_005190 (A0A5B9GG38)
  L-aspartate + ATP = 4-phospho-L-aspartate + ADP [RHEA:23776]
Step 2 of 4: aspartate-semialdehyde dehydrogenase (EC 1.2.1.11). Genes: asd (EOV40_000365, A0A5B9GFB4)
  L-aspartate 4-semialdehyde + phosphate + NADP(+) = 4-phospho-L-aspartate + NADPH + H(+) [RHEA:24284]
Step 3 of 4: 4-hydroxy-tetrahydrodipicolinate synthase (EC 4.3.3.7). Genes: dapA (EOV40_005480, A0A5B9GKF9)
  L-aspartate 4-semialdehyde + pyruvate = (2S,4S)-4-hydroxy-2,3,4,5-tetrahydrodipicolinate + H2O + H(+) [RHEA:34171]
Step 4 of 4: 4-hydroxy-tetrahydrodipicolinate reductase (EC 1.17.1.8). Genes: dapB (EOV40_001485, A0A5B9GFT8)
  (S)-2,3,4,5-tetrahydrodipicolinate + NAD(+) + H2O = (2S,4S)-4-hydroxy-2,3,4,5-tetrahydrodipicolinate + NADH + H(+) [RHEA:35323]
  (S)-2,3,4,5-tetrahydrodipicolinate + NADP(+) + H2O = (2S,4S)-4-hydroxy-2,3,4,5-tetrahydrodipicolinate + NADPH + H(+) [RHEA:35331]

Sub-pathway: LL-2,6-diaminopimelate from (S)-tetrahydrodipicolinate (succinylase route)
Step 1 of 3: 2,3,4,5-tetrahydropyridine-2,6-dicarboxylate N-succinyltransferase (EC 2.3.1.117). Genes: dapD (EOV40_003115, A0A5B9GJ57)
  (S)-2,3,4,5-tetrahydrodipicolinate + succinyl-CoA + H2O = (S)-2-succinylamino-6-oxoheptanedioate + CoA [RHEA:17325]
Step 3 of 3: succinyl-diaminopimelate desuccinylase (EC 3.5.1.18). Genes: dapE (EOV40_003120, A0A5B9GGG3)
  N-succinyl-(2S,6S)-2,6-diaminopimelate + H2O = (2S,6S)-2,6-diaminopimelate + succinate [RHEA:22608]

Sub-pathway: DL-2,6-diaminopimelate from LL-2,6-diaminopimelate
Step 1 of 1: diaminopimelate epimerase (EC 5.1.1.7). Genes: dapF (EOV40_011970, A0A5B9GNS0)
  (2S,6S)-2,6-diaminopimelate = meso-2,6-diaminopimelate [RHEA:15393]

Sub-pathway: L-lysine from DL-2,6-diaminopimelate
Step 1 of 1: diaminopimelate decarboxylase (EC 4.1.1.20). Genes: lysA (EOV40_003880, A0A5B9GKV0)
  meso-2,6-diaminopimelate + H(+) = L-lysine + CO2 [RHEA:15101]
